Regulon: Scf00815.g21983 targets
Species: Utricularia gibba
Database: PlantRegMap
Method: promoter motif matches that lie in conserved elements or pass the FunTFBS conservation filter

Targets with a functional binding site (FunTFBS) (14):
Scf00048.g5311, Scf00091.g7977, Scf00137.g10152, Scf00210.g12671, Scf00260.g14042, Scf00336.g15749, Scf00398.g16972, Scf00413.g17233, Scf00605.g20007, Scf00633.g20283, Scf00633.g20284, Scf00836.g22120, Scf00852.g22263, Scf01131.g23856

Targets with a motif in a conserved element (37):
Scf00118.g9367, Scf00607.g20030, Scf00244.g13621, Scf00025.g3323, Scf00310.g15217, Scf00004.g832, Scf00289.g14756, Scf00129.g9853, Scf00419.g17352, Scf00562.g19471, Scf00715.g21074, Scf00056.g5867, Scf00444.g17795, Scf00611.g20069, Scf00031.g3936, Scf00930.g22780, Scf00042.g4805, Scf00012.g1923, Scf00017.g2415, Scf00046.g5156, Scf00136.g10145, Scf00021.g2911, Scf00783.g21718, Scf00378.g16580, Scf00145.g10422,
Scf00229.g13240, Scf00562.g19472, Scf00001.g180, Scf00097.g8319, Scf00060.g6174, Scf00159.g11006, Scf00023.g3087, Scf00894.g22550, Scf00302.g15049, Scf00214.g12791, Scf00444.g17796, Scf00053.g5659
